Pathway: Homologous recombination - Entamoeba dispar
KEGG pathway edi03440
Organism: Entamoeba dispar (Eukaryotes > Protists > Amoebozoa > Entamoeba)
The steps and any description are KEGG's general ones. This genome's genes are matched to them by orthology.
Class: Genetic Information Processing > Replication and repair

Homologous recombination (HR) is essential for the accurate repair of DNA double-strand breaks (DSBs), potentially lethal lesions. HR takes place in the late S-G2 phase of the cell cycle and involves the generation of a single-stranded region of DNA, followed by strand invasion, formation of a Holliday junction, DNA synthesis using the intact strand as a template, branch migration and resolution. It is investigated that RecA/Rad51 family proteins play a central role. The breast cancer susceptibility protein Brca2 and the RecQ helicase BLM (Bloom syndrome mutated) are tumor suppressors that maintain genome integrity, at least in part, through HR.

Genes
* EDI_338400: double-strand break repair protein MRE11A [K10865]
* EDI_235410: meiotic recombination repair protein [K10865]
* EDI_100660: ataxia telangiectasia mutated [K04728; EC 2.7.11.1]
* EDI_008110: replication protein A 70 kDa DNA-binding subunit [K07466]
* EDI_329980: DNA repair protein rad51 [K04482]
* EDI_158650: DNA repair and recombination protein Rad22 [K10873]
* EDI_154720: hypothetical protein [K10870]
* EDI_116490: DNA repair and recombination protein RAD54B [K10875; EC 5.6.2.-]
* EDI_244370: DNA polymerase delta catalytic subunit [K02327; EC 2.7.7.7]
* EDI_025100: DNA polymerase delta small subunit [K02328]
* EDI_119070: hypothetical protein [K02328]
* EDI_070090: ATP-dependent helicase SGS1 [K10901; EC 5.6.2.4]
* EDI_037970: DNA topoisomerase 3-beta-1 [K03165; EC 5.6.2.1]
* EDI_070870: DNA topoisomerase 3-alpha [K03165; EC 5.6.2.1]
